# Aminobenzoate degradation - Pseudomonas juntendi
KEGG pathway pju00627
Organism: Pseudomonas juntendi (Prokaryotes > Bacteria > other Gammaproteobacteria > Pseudomonas)
Projected from a reference pathway through KEGG orthologs, so not all of it need apply to this organism.
Class: Metabolism > Xenobiotics biodegradation and metabolism

Reactions
4-Hydroxy-3-methoxy-benzaldehyde => Vanillate. 4-Hydroxy-3-methoxy-benzaldehyde + NAD+ + H2O <=> Vanillate + NADH + H+ (R05699, EC 1.2.1.67). Catalysed by vanillin dehydrogenase: L1P09_10210.
Vanillate => 3,4-Dihydroxybenzoate. Vanillate + Oxygen + NADH + H+ <=> 3,4-Dihydroxybenzoate + NAD+ + H2O + Formaldehyde (R05274, EC 1.14.13.82). Catalysed by vanillate monooxygenase: L1P09_14540; vanillate monooxygenase ferredoxin subunit: L1P09_14545.
4-Hydroxyphenylglyoxylate => 4-Hydroxybenzaldehyde. 4-Hydroxyphenylglyoxylate <=> 4-Hydroxybenzaldehyde + CO2 (R02672, EC 4.1.1.7). Catalysed by benzoylformate decarboxylase: mdlC (L1P09_15240).
Links Ferulate and Feruloyl-CoA. Ferulate + CoA + ATP <=> Feruloyl-CoA + Products of ATP breakdown (R05744, EC 6.2.1.34). Catalysed by trans-feruloyl-CoA synthase: L1P09_10215.
(R)-Mandelamide => (R)-Mandelate. (R)-Mandelamide + H2O <=> (R)-Mandelate + Ammonia (R05783, EC 3.5.1.86). Catalysed by mandelamide amidase: iaaH (L1P09_15255).
alpha-Oxo-benzeneacetic acid => Benzaldehyde. alpha-Oxo-benzeneacetic acid <=> Benzaldehyde + CO2 (R01764, EC 4.1.1.7). Catalysed by benzoylformate decarboxylase: mdlC.
Phenol => 4-Hydroxybenzoate. 4-Hydroxybenzoate <=> Phenol + CO2 (R01238, EC 4.1.1.61). Catalysed by flavin prenyltransferase: ubiX (L1P09_02635).
Crotonoyl-CoA => (S)-3-Hydroxybutanoyl-CoA. (S)-3-Hydroxybutanoyl-CoA <=> Crotonoyl-CoA + H2O (R03026, EC 4.2.1.17). Catalysed by enoyl-CoA hydratase: L1P09_09390.
Thiobenzamide => Thiobenzamide S-oxide. Thiobenzamide + Oxygen + NADPH + H+ <=> Thiobenzamide S-oxide + NADP+ + H2O (R07836, EC 1.14.13.-). Catalysed by monooxygenase: L1P09_12900.
Thiobenzamide S-oxide => Thiobenzamide S,S-dioxide. Thiobenzamide S-oxide + NADPH + H+ + Oxygen <=> Thiobenzamide S,S-dioxide + NADP+ + H2O (R07837, EC 1.14.13.-). Catalysed by monooxygenase: L1P09_12900.
Benzonitrile => Benzoate. Benzonitrile + 2 H2O <=> Benzoate + Ammonia (R05591, EC 3.5.5.1). Catalysed by nitrilase: L1P09_15210.
Benzamide => Benzoate. Benzamide + H2O <=> Benzoate + Ammonia (R05590, EC 3.5.1.4). Catalysed by amidase: L1P09_13515, L1P09_14140.

Other genes on the map
L1P09_10205: p-hydroxycinnamoyl CoA hydratase/lyase [K18383; EC 4.1.2.61]
